Redox homeostasis > thiol-based redox regulation > thioredoxin reductase activities > ferredoxin-dependent thioredoxin reductase (FTR) complex > subunit alpha
Beta vulgaris subsp. vulgaris, MapMan bin assignment (MapMan store resource 534)

Identifier: 10.4.1.2.1
Parent bin: Redox homeostasis > thiol-based redox regulation > thioredoxin reductase activities > ferredoxin-dependent thioredoxin reductase (FTR) complex

Genes assigned to this bin (1):
- bv1_009730_jmjd
